MapMan bin: Vesicle trafficking > ER export trafficking > vesicle tethering > TRAPP-I tethering complex > component TRAPPC3/BET3
Species: Cardamine hirsuta
Database: MapMan bin assignment (PLAZA 5.0)
Identifier: 22.1.3.1.3
Parent bin: Vesicle trafficking > ER export trafficking > vesicle tethering > TRAPP-I tethering complex

Genes assigned to this bin (1):
- CARHR268090
